Organism: Cucumis sativus L.
Source: MapMan bin assignment (PLAZA 5.0)

Genes assigned to this bin (1):
- CsaV3_2G036510

MapMan bin: Protein biosynthesis > ribosome biogenesis > rRNA biosynthesis > post-transcriptional rRNA modification > pseudouridylation > H/ACA small nucleolar ribonucleoprotein (snoRNP) rRNA pseudouridylation complex > non-core component Nhp2/Naf1
Identifier: 17.1.1.2.2.1.4
Parent bin: Protein biosynthesis > ribosome biogenesis > rRNA biosynthesis > post-transcriptional rRNA modification > pseudouridylation > H/ACA small nucleolar ribonucleoprotein (snoRNP) rRNA pseudouridylation complex
